One subsystem of EMBL GEMs Mobilicoccus pelagius NBRC 104925, a genome-scale metabolic model of Mobilicoccus pelagius NBRC 104925: 6 reactions and 3 genes.
The model file names no subsystems; reactions are grouped by the subsystem or pathway that their identifiers have in BiGG, VMH, KEGG or MetaCyc, so a group may be only a fragment of its pathway.

1. Arabinose reductase, EC 1.1.1.2, 1.1.1.21
   L-Arabinose + H+ + Nicotinamide adenine dinucleotide phosphate - reduced <=> Nicotinamide adenine dinucleotide phosphate + L Arabinitol  (cytosol)
   Genes: WP_009480995.1

2. FORAMD, EC 3.5.1.49
   H2O + Formamide => Formate + Ammonium  (cytosol)

3. Gluconokinase, EC 2.7.1.12
   ATP + D Gluconate => 6-Phospho-D-gluconate + ADP + H+  (cytosol)

4. B phosphoglucomutase, EC 5.4.2.6
   Beta D glucose 6 phosphate <=> Beta D Glucose 1 phosphate  (cytosol)

5. Salicin 6 phosphate glucohydrolase, EC 3.2.1.86
   H2O + Salicin 6-phosphate => D-Glucose 6-phosphate + 2 Hydroxymethyl phenol  (cytosol)
   Genes: WP_009760578.1

6. Tartrate decarboxylase, EC 4.1.1.73
   H+ + L-tartrate => CO2 + (R)-Glycerate  (cytosol)
   Genes: WP_009483565.1

Genes: WP_009480995.1, WP_009760578.1, WP_009483565.1

Subsystem: Carbohydrates and related molecules